Organism: Carica papaya
Source: MapMan bin assignment (PLAZA 5.0)

Genes assigned to this bin (1):
- Cpa.g.sc327.2

MapMan bin: Protein homeostasis > ubiquitin-proteasome system > 26S proteasome > 19S regulatory particle > ATPase components > regulatory component RPT5
Identifier: 19.2.5.2.1.5
Parent bin: Protein homeostasis > ubiquitin-proteasome system > 26S proteasome > 19S regulatory particle > ATPase components
